Tricarboxylic acid cycle in Dysgonomonas gadei ATCC BAA-286

Class: Carbohydrate metabolism. Proteins placed by automatic annotation (unreviewed entries).

Sub-pathway: (S)-malate from fumarate
Step 1 of 1: fumarate hydratase (EC 4.2.1.2). Genes: fumC (HMPREF9455_00131, F5ISR4)
  (S)-malate = fumarate + H2O [RHEA:12460]

Sub-pathway: isocitrate from oxaloacetate
Step 1 of 2: citrate synthase (unknown stereospecificity) (EC 2.3.3.16); citrate (Si)-synthase (EC 2.3.3.1). Genes: HMPREF9455_01035 (F5IVY5)
  oxaloacetate + acetyl-CoA + H2O = citrate + CoA + H(+) [RHEA:16845]
Step 2 of 2: aconitate hydratase (EC 4.2.1.3). Genes: HMPREF9455_01032 (F5IVY2)
  citrate = D-threo-isocitrate [RHEA:10336]

Sub-pathway: succinate from succinyl-CoA (ligase route)
Step 1 of 1: succinate--CoA ligase (ADP-forming) (EC 6.2.1.5); succinate--CoA ligase (GDP-forming) (EC 6.2.1.4). Genes: sucC (HMPREF9455_00484, F5ITR7), sucD (HMPREF9455_00485, F5ITR8)
  succinate + ATP + CoA = succinyl-CoA + ADP + phosphate [RHEA:17661]
  GTP + succinate + CoA = succinyl-CoA + GDP + phosphate [RHEA:22120]
